Peroxisome - Acidimicrobium ferrooxidans
KEGG pathway afo04146
Organism: Acidimicrobium ferrooxidans (Prokaryotes > Bacteria > Actinomycetota > Acidimicrobium)
Derived from the reference map by orthology, which does not show that the pathway is active here.
Only part of this genome's gene assignments is listed here.
Class: Cellular Processes > Transport and catabolism

Genes:
Afer_1881: isocitrate dehydrogenase, NADP-dependent [K00031; EC 1.1.1.42]
Afer_1984: isocitrate dehydrogenase [K00031; EC 1.1.1.42]
Afer_1146: pyruvate carboxyltransferase [K01640; EC 4.1.3.4]
Afer_0603: L-carnitine dehydratase/bile acid-inducible protein F [K01796; EC 5.1.99.4]
Afer_1432: HAD-superfamily subfamily IB hydrolase, TIGR01490 [K13356; EC 1.2.1.84]
